Galactose metabolism in Streptomyces liliifuscus

Class: Carbohydrate metabolism. Proteins placed by automatic annotation (unreviewed entries).

Member: galactokinase (EC 2.7.1.6). Genes: galK (JEQ17_19520, A0A7T7KWQ3)
  alpha-D-galactose + ATP = alpha-D-galactose 1-phosphate + ADP + H(+) [RHEA:13553]
Member: UDP-glucose--hexose-1-phosphate uridylyltransferase (EC 2.7.7.12). Genes: galT (JEQ17_19530, A0A7T7I5S9)
  alpha-D-galactose 1-phosphate + UDP-alpha-D-glucose = alpha-D-glucose 1-phosphate + UDP-alpha-D-galactose [RHEA:13989]
Member: UDP-glucose 4-epimerase (EC 5.1.3.2). Genes: galE (JEQ17_08755, A0A7T7I1Z2), galE (JEQ17_28570, A0A7T7I8R2), galE (JEQ17_19525, A0A7T7KWR8)
  UDP-alpha-D-glucose = UDP-alpha-D-galactose [RHEA:22168]
